# Protein modification > ADP-ribosylation

Organism: Glycine max
Source: MapMan bin assignment (PLAZA 5.0)

Protein modification > ADP-ribosylation > protein ADP-ribosyltransferase (PARP) (5):
LOC100788978, LOC100815900, LOC100814110, LOC100800968, PARP3

Protein modification > ADP-ribosylation > poly(ADP-ribose) glycohydrolase (PARG) (1):
- LOC100793905 (poly(ADP-ribose) glycohydrolase 1)

Identifier: 18.5
Parent bin: Protein modification
Child terms with annotated genes: Protein modification > ADP-ribosylation > protein ADP-ribosyltransferase (PARP) (5); Protein modification > ADP-ribosylation > poly(ADP-ribose) glycohydrolase (PARG) (1)
